RNA polymerase - Helicobacter winghamensis
KEGG pathway hwi03020
Organism: Helicobacter winghamensis (Prokaryotes > Bacteria > Campylobacterota > Helicobacter)
The steps and any description are KEGG's general ones. This genome's genes are matched to them by orthology.
Class: Genetic Information Processing > Transcription

[Genes]
- A0Z60_06965: DNA-directed RNA polymerase subunit alpha [K03040; EC 2.7.7.6]
- A0Z60_05230: DNA-directed RNA polymerase subunit omega [K03060; EC 2.7.7.6]
- A0Z60_08540: DNA-directed RNA polymerase subunit beta/beta' [K13797; EC 2.7.7.6]
